A KEGG organism pathway
Organism: Emticicia oligotrophica (Prokaryotes > Bacteria > Bacteroidota > Emticicia)
Genes are placed on KEGG's reference pathway by orthology. The organism may not use every step.
Only part of this genome's gene assignments is listed here.

Reactions:
* 2,5-Dichloro-carboxymethylenebut-2-en-4-olide => 2,5-Dichloro-4-oxohex-2-enedioate. 2,5-Dichloro-carboxymethylenebut-2-en-4-olide + H2O <=> 2,5-Dichloro-4-oxohex-2-enedioate (R06835, EC 3.1.1.45). Catalysed by carboxymethylenebutenolidase: Emtol_1880, Emtol_3575.
* cis-2-Chloro-4-carboxymethylenebut-2-en-1,4-olide => 2-Chloromaleylacetate. cis-2-Chloro-4-carboxymethylenebut-2-en-1,4-olide + H2O <=> 2-Chloromaleylacetate (R05511, EC 3.1.1.45). Catalysed by carboxymethylenebutenolidase: Emtol_1880, Emtol_3575.
* trans-4-Carboxymethylenebut-2-en-4-olide => 2-Maleylacetate. trans-4-Carboxymethylenebut-2-en-4-olide + H2O <=> 2-Maleylacetate (R06838, EC 3.1.1.45). Catalysed by carboxymethylenebutenolidase: Emtol_1880, Emtol_3575.
* cis-4-Carboxymethylenebut-2-en-4-olide => 2-Maleylacetate. cis-4-Carboxymethylenebut-2-en-4-olide + H2O <=> 2-Maleylacetate (R03893, EC 3.1.1.45). Catalysed by carboxymethylenebutenolidase: Emtol_1880, Emtol_3575.
* Protoanemonin => cis-Acetylacrylate. Protoanemonin + H2O <=> cis-Acetylacrylate (R05510, EC 3.1.1.45). Catalysed by carboxymethylenebutenolidase: Emtol_1880, Emtol_3575.
* 4-Chlorocatechol => 5-Chloro-2-hydroxymuconic semialdehyde. 4-Chlorocatechol + Oxygen <=> 5-Chloro-2-hydroxymuconic semialdehyde (R05406, EC 1.13.11.2). Catalysed by catechol 2,3-dioxygenase: Emtol_3447.
* 2,3,5-Trichlorodienelactone => 2,3,5-Trichloromaleylacetate. 2,3,5-Trichlorodienelactone + H2O <=> 2,3,5-Trichloromaleylacetate (R09136, EC 3.1.1.45). Catalysed by carboxymethylenebutenolidase: Emtol_1880, Emtol_3575.

The pathway described above: Chlorocyclohexane and chlorobenzene degradation - Emticicia oligotrophica
KEGG pathway eol00361
Class: Metabolism > Xenobiotics biodegradation and metabolism
